Tetrahydrofolate interconversion in Donghicola eburneus

Class: One-carbon metabolism. Proteins placed by automatic annotation (unreviewed entries).

Member: glycine hydroxymethyltransferase (EC 2.1.2.1); D-alanine 2-hydroxymethyltransferase (EC 2.1.2.7). Genes: glyA1 (KARMA_1066, A0A1M4MYN6)
  (6R)-5,10-methylene-5,6,7,8-tetrahydrofolate + glycine + H2O = (6S)-5,6,7,8-tetrahydrofolate + L-serine [RHEA:15481]
  (6R)-5,10-methylene-5,6,7,8-tetrahydrofolate + D-alanine + H2O = 2-methylserine + (6S)-5,6,7,8-tetrahydrofolate [RHEA:10064]
Member: methylenetetrahydrofolate reductase (NADH) (EC 1.5.1.54); methylenetetrahydrofolate reductase [NAD(P)H] (EC 1.5.1.20). Genes: metF1 (KARMA_1232, A0A1M4N1T2)
  (6S)-5-methyl-5,6,7,8-tetrahydrofolate + NAD(+) = (6R)-5,10-methylene-5,6,7,8-tetrahydrofolate + NADH + H(+) [RHEA:19821]
Member: methylenetetrahydrofolate dehydrogenase (NADP(+)) (EC 1.5.1.5); methenyltetrahydrofolate cyclohydrolase (EC 3.5.4.9). Genes: folD (KARMA_1227, A0A1M4MWW2)
  (6R)-5,10-methylene-5,6,7,8-tetrahydrofolate + NADP(+) = (6R)-5,10-methenyltetrahydrofolate + NADPH [RHEA:22812]
  (6R)-5,10-methenyltetrahydrofolate + H2O = (6R)-10-formyltetrahydrofolate + H(+) [RHEA:23700]
Member: methenyltetrahydrofolate cyclohydrolase (EC 3.5.4.9); methylenetetrahydrofolate dehydrogenase (NADP(+)) (EC 1.5.1.5). Genes: folD1 (KARMA_0448, A0A1M4MX57)
  (6R)-5,10-methenyltetrahydrofolate + H2O = (6R)-10-formyltetrahydrofolate + H(+) [RHEA:23700]
  (6R)-5,10-methylene-5,6,7,8-tetrahydrofolate + NADP(+) = (6R)-5,10-methenyltetrahydrofolate + NADPH [RHEA:22812]
